A KEGG organism pathway
Organism: Corynebacterium pseudopelargi (Prokaryotes > Bacteria > Actinomycetota > Corynebacterium)
The steps and any description are KEGG's general ones. This genome's genes are matched to them by orthology.

[Reaction sequence 1]
Step 1: alpha-D-Glucose => alpha-D-Glucose 6-phosphate. ATP + alpha-D-Glucose <=> ADP + alpha-D-Glucose 6-phosphate (R01786, EC 2.7.1.2). Catalysed by glucokinase: mak2 (CPPEL_09430), glkA (CPPEL_03885). Alternatively: Polyphosphate + alpha-D-Glucose <=> Polyphosphate + alpha-D-Glucose 6-phosphate (R02189, EC 2.7.1.63). Catalysed by polyphosphate glucokinase: ppgK (CPPEL_05000).
Step 2: alpha-D-Glucose 6-phosphate <=> D-Fructose 6-phosphate (R13199, EC 5.3.1.9). Catalysed by glucose-6-phosphate isomerase: pgi (CPPEL_07930).
Step 3: D-Fructose 6-phosphate => D-Fructose 1,6-bisphosphate. ATP + D-Fructose 6-phosphate <=> ADP + D-Fructose 1,6-bisphosphate (R00756, EC 2.7.1.11). Catalysed by ATP-dependent phosphofructokinase / diphosphate-dependent phosphofructokinase: pfkA (CPPEL_06630).
Step 4: D-Fructose 1,6-bisphosphate <=> Glycerone phosphate + D-Glyceraldehyde 3-phosphate (R01068, EC 4.1.2.13). Catalysed by fructose-bisphosphate aldolase, class II: fba1 (CPPEL_01260), fba2 (CPPEL_03445).
Step 5: Glycerone phosphate <=> D-Glyceraldehyde 3-phosphate. D-Glyceraldehyde 3-phosphate <=> Glycerone phosphate (R01015, EC 5.3.1.1). Catalysed by triosephosphate isomerase (TIM): tpiA (CPPEL_05465).
Step 6: D-Glyceraldehyde 3-phosphate <=> 3-Phospho-D-glyceroyl phosphate. D-Glyceraldehyde 3-phosphate + Orthophosphate + NAD+ <=> 3-Phospho-D-glyceroyl phosphate + NADH + H+ (R01061, EC 1.2.1.12). Catalysed by glyceraldehyde 3-phosphate dehydrogenase (phosphorylating): gap1 (CPPEL_05455), gap2 (CPPEL_07645).
Step 7: 3-Phospho-D-glyceroyl phosphate <=> 3-Phospho-D-glycerate. ATP + 3-Phospho-D-glycerate <=> ADP + 3-Phospho-D-glyceroyl phosphate (R01512, EC 2.7.2.3). Catalysed by phosphoglycerate kinase: pgk (CPPEL_05460).
Step 8: 3-Phospho-D-glycerate <=> 2-Phospho-D-glycerate. 2-Phospho-D-glycerate <=> 3-Phospho-D-glycerate (R01518, EC 5.4.2.11). Catalysed by 2,3-bisphosphoglycerate-dependent phosphoglycerate mutase: gpmA (CPPEL_10170).
Step 9: 2-Phospho-D-glycerate <=> Phosphoenolpyruvate. 2-Phospho-D-glycerate <=> Phosphoenolpyruvate + H2O (R00658, EC 4.2.1.11). Catalysed by enolase 1/2/3: eno (CPPEL_07545).
Step 10: Phosphoenolpyruvate => Pyruvate. ATP + Pyruvate <=> ADP + Phosphoenolpyruvate (R00200, EC 2.7.1.40). Catalysed by pyruvate kinase: pyk (CPPEL_04230).

[Reaction sequence 2]
Step 1: Oxaloacetate => Phosphoenolpyruvate. GTP + Oxaloacetate <=> GDP + Phosphoenolpyruvate + CO2 (R00431, EC 4.1.1.32). Catalysed by phosphoenolpyruvate carboxykinase (GTP): pckG (CPPEL_00965). Alternatively: ITP + Oxaloacetate <=> IDP + Phosphoenolpyruvate + CO2 (R00726, EC 4.1.1.32). Catalysed by phosphoenolpyruvate carboxykinase (GTP): pckG.
Step 2: Phosphoenolpyruvate <=> 2-Phospho-D-glycerate. Reaction R00658 (eno), as in step 9 of reaction sequence 1.
Step 3: 2-Phospho-D-glycerate <=> 3-Phospho-D-glycerate. Reaction R01518 (gpmA), as in step 8 of reaction sequence 1.
Step 4: 3-Phospho-D-glycerate <=> 3-Phospho-D-glyceroyl phosphate. Reaction R01512 (pgk), as in step 7 of reaction sequence 1.
Step 5: 3-Phospho-D-glyceroyl phosphate <=> D-Glyceraldehyde 3-phosphate. Reaction R01061 (gap1, gap2), as in step 6 of reaction sequence 1.
Step 6: D-Glyceraldehyde 3-phosphate <=> Glycerone phosphate. Reaction R01015 (tpiA), as in step 5 of reaction sequence 1.
Step 7: Glycerone phosphate + D-Glyceraldehyde 3-phosphate <=> D-Fructose 1,6-bisphosphate. Reaction R01068 (fba1, fba2), as in step 4 of reaction sequence 1.
Step 8: D-Fructose 1,6-bisphosphate => D-Fructose 6-phosphate. D-Fructose 1,6-bisphosphate + H2O <=> D-Fructose 6-phosphate + Orthophosphate (R00762, EC 3.1.3.11). Catalysed by fructose-1,6-bisphosphatase II: glpX (CPPEL_07405).

[Reaction sequence 3]
Step 1: Pyruvate + Thiamin diphosphate => 2-(alpha-Hydroxyethyl)thiamine diphosphate. Pyruvate + Thiamin diphosphate <=> 2-(alpha-Hydroxyethyl)thiamine diphosphate + CO2 (R00014, EC 1.2.4.1). Catalysed by pyruvate dehydrogenase E1 component: aceE (CPPEL_03575).
Step 2: 2-(alpha-Hydroxyethyl)thiamine diphosphate + Enzyme N6-(lipoyl)lysine <=> [Dihydrolipoyllysine-residue acetyltransferase] S-acetyldihydrolipoyllysine + Thiamin diphosphate (R03270, EC 1.2.4.1). Catalysed by pyruvate dehydrogenase E1 component: aceE.
Step 3: [Dihydrolipoyllysine-residue acetyltransferase] S-acetyldihydrolipoyllysine <=> Acetyl-CoA + Enzyme N6-(dihydrolipoyl)lysine. Acetyl-CoA + Enzyme N6-(dihydrolipoyl)lysine <=> CoA + [Dihydrolipoyllysine-residue acetyltransferase] S-acetyldihydrolipoyllysine (R02569, EC 2.3.1.12). Catalysed by pyruvate dehydrogenase E2 component (dihydrolipoyllysine-residue acetyltransferase): aceF (CPPEL_03795).
Alternative to steps 1-3: Pyruvate => Acetyl-CoA. Pyruvate + CoA + NAD+ <=> Acetyl-CoA + CO2 + NADH + H+ (R00209, EC 1.2.1.104). Catalysed by pyruvate dehydrogenase E1 component: aceE; dihydrolipoyl dehydrogenase: lpd (CPPEL_10255); pyruvate dehydrogenase E2 component (dihydrolipoyllysine-residue acetyltransferase): aceF.
Step 4: Enzyme N6-(dihydrolipoyl)lysine <=> Enzyme N6-(lipoyl)lysine. Enzyme N6-(dihydrolipoyl)lysine + NAD+ <=> Enzyme N6-(lipoyl)lysine + NADH + H+ (R07618, EC 1.8.1.4). Catalysed by dihydrolipoyl dehydrogenase: lpd.

[Further reactions]
alpha-D-Glucose <=> beta-D-Glucose (R01602, EC 5.1.3.3). Catalysed by aldose 1-epimerase: galM (CPPEL_07060).
beta-D-Glucose => beta-D-Glucose 6-phosphate. ATP + beta-D-Glucose <=> ADP + beta-D-Glucose 6-phosphate (R01600, EC 2.7.1.2). Catalysed by glucokinase: mak2, glkA.
beta-D-Glucose => beta-D-Glucose 6-phosphate. Polyphosphate + beta-D-Glucose <=> Polyphosphate + beta-D-Glucose 6-phosphate (R02187, EC 2.7.1.63). Catalysed by polyphosphate glucokinase: ppgK.
alpha-D-Glucose 6-phosphate <=> beta-D-Glucose 6-phosphate (R02739, EC 5.1.3.15, 5.3.1.9). Catalysed by glucose-6-phosphate 1-epimerase: yeaD (CPPEL_10180); glucose-6-phosphate isomerase: pgi.
alpha-D-Glucose 6-phosphate <=> beta-D-Fructose 6-phosphate (R02740, EC 5.3.1.9). Catalysed by glucose-6-phosphate isomerase: pgi.
D-Fructose 6-phosphate <=> D-Fructose 1,6-bisphosphate. Diphosphate + D-Fructose 6-phosphate <=> Orthophosphate + D-Fructose 1,6-bisphosphate (R00764, EC 2.7.1.90). Catalysed by ATP-dependent phosphofructokinase / diphosphate-dependent phosphofructokinase: pfkA.
(S)-Lactate <=> Pyruvate. (S)-Lactate + NAD+ <=> Pyruvate + NADH + H+ (R00703, EC 1.1.1.27). Catalysed by L-lactate dehydrogenase: ldhA (CPPEL_00725), ldh (CPPEL_09960).
D-Glucose 1-phosphate <=> alpha-D-Glucose 6-phosphate (R00959, EC 5.4.2.2). Catalysed by phosphoglucomutase: pgm (CPPEL_02215).

The pathway described above: Glycolysis / Gluconeogenesis - Corynebacterium pseudopelargi
KEGG pathway cpso00010
Class: Metabolism > Carbohydrate metabolism

[Modules complete in this genome]
Glycolysis, core module involving three-carbon compounds (M00002)
Gluconeogenesis, oxaloacetate => fructose-6P (M00003)
Glycolysis (Embden-Meyerhof pathway), glucose => pyruvate (M00001)
Pyruvate oxidation, pyruvate => acetyl-CoA (M00307)
